One subsystem of Path2Models BMID000000141759, a genome-scale metabolic model of Dictyostelium discoideum AX4: 16 reactions and 9 genes.
The model assigns no subsystems; reactions are grouped by the KEGG pathway of their KEGG reaction, so a group may be only a fragment of its pathway. Arrows are two-way because the pipeline did not curate directions.

- S-adenosyl-L-homocysteine + 3-Polyprenyl-4-hydroxy-5-methoxybenzoate <=> S-adenosyl-L-methionine + 3-Polyprenyl-4,5-dihydroxybenzoate in the intracellular. S-adenosyl-L-methionine:3-Polyprenyl-4,5-dihydroxylate 5-O-methyltransferase (EC 2.1.1.114), encoded by coq3.
- H(+) + S-adenosyl-L-homocysteine + 3-all-trans-hexaprenyl-4-hydroxy-5-methoxybenzoate <=> S-adenosyl-L-methionine + 3-all-trans-hexaprenyl-4,5-dihydroxybenzoate in the intracellular. S-adenosyl-L-methionine:3-hexaprenyl-4,5-dihydroxylate O-methyltransferase (EC 2.1.1.114), encoded by coq3.
- S-adenosyl-L-homocysteine + 2-Polyprenyl-3-methyl-6-methoxy-1,4-benzoquinone <=> S-adenosyl-L-methionine + 2-Polyprenyl-6-methoxy-1,4-benzoquinone in the intracellular. R08774 (EC 2.1.1.201), encoded by coq5.
- H2O + 2-Polyprenyl-6-methoxy-1,4-benzoquinone <=> dioxygen + 2-Polyprenyl-6-methoxyphenol in the intracellular. R08773 (EC 1.14.13.-), encoded by coq6.
- CO(2) + homogentisate <=> 3-(4-hydroxyphenyl)pyruvate + dioxygen in the intracellular. 4-Hydroxyphenylpyruvate:oxygen oxidoreductase (hydroxylating,decarboxylating) (EC 1.13.11.27), encoded by hpd.
- 2-oxoglutarate + L-tyrosine zwitterion <=> 3-(4-hydroxyphenyl)pyruvate + L-glutamate in the intracellular. L-tyrosine:2-oxoglutarate aminotransferase (EC 2.6.1.1, 2.6.1.5, 2.6.1.57, 2.6.1.9), encoded by tat or aatA or aatB.
- H2O + 2-hexaprenyl-6-methoxy-1,4-benzoquinone <=> dioxygen + 2-hexaprenyl-6-methoxyphenol in the intracellular. R04982 (EC 1.14.13.-), encoded by coq6.
- H2O + NADP(+) + 2-Polyprenyl-3-methyl-5-hydroxy-6-methoxy-1,4-benzoquinone <=> H(+) + dioxygen + NADPH + 2-Polyprenyl-3-methyl-6-methoxy-1,4-benzoquinone in the intracellular. R08775 (EC 1.14.13.-), encoded by coq7.
- H(+) + H2O + NADP(+) + 2-Hexaprenyl-3-methyl-5-hydroxy-6-methoxy-1,4-benzoquinone <=> H(+) + dioxygen + NADPH + 2-Hexaprenyl-3-methyl-6-methoxy-1,4-benzoquinone in the intracellular. R04984 (EC 1.14.13.-), encoded by coq7.
- H(+) + S-adenosyl-L-homocysteine + 2-Hexaprenyl-3-methyl-6-methoxy-1,4-benzoquinone <=> S-adenosyl-L-methionine + 2-hexaprenyl-6-methoxy-1,4-benzoquinone in the intracellular. R04983 (EC 2.1.1.201), encoded by coq5.
- S-adenosyl-L-homocysteine + Ubiquinone <=> S-adenosyl-L-methionine + 2-Polyprenyl-3-methyl-5-hydroxy-6-methoxy-1,4-benzoquinone in the intracellular. R08781 (EC 2.1.1.114, 2.1.1.64), encoded by coq3.
- Ubiquinone-6 + S-adenosyl-L-homocysteine <=> S-adenosyl-L-methionine + 2-Hexaprenyl-3-methyl-5-hydroxy-6-methoxy-1,4-benzoquinone in the intracellular. S-adenosyl-L-methionine:2-hexaprenyl-3-methyl-5-hydroxy-6-methoxy-1,4-benzoquinone 3-O-methyltransferase (EC 2.1.1.114), encoded by coq3.
- H(+) + S-adenosyl-L-homocysteine + Ubiquinone-9 <=> S-adenosyl-L-methionine + 3-demethylubiquinone-9 in the intracellular. S-adenosyl-L-methionine:2-nonaprenyl-3-methyl-5-hydroxy-6-methoxy-1,4-benzoquinone 3-O-methyltransferase (EC 2.1.1.64), encoded by coq3.
- H(+) + diphosphate(3-) + 4-Hydroxy-3-polyprenylbenzoate <=> 4-hydroxybenzoate + all-trans-Polyprenyl diphosphate in the intracellular. Polyisopentenylpyrolinate:4-hydroxybenzoate nonaprenyltransferase (EC 2.5.1.-, 2.5.1.39), encoded by coq2.
- all-trans-Hexaprenyl diphosphate + 4-hydroxybenzoate <=> diphosphate(3-) + 3-hexaprenyl-4-hydroxybenzoate in the intracellular. R05616 (EC 2.5.1.-, 2.5.1.39), encoded by coq2.
- H(+) + diphosphate(3-) + nonaprenyl-4-hydroxybenzoate <=> 4-hydroxybenzoate + Solanesyl diphosphate in the intracellular. solanesyl-diphosphate:4-hydroxybenzoate nonaprenyltransferase (EC 2.5.1.39), encoded by coq2.

Subsystem: Ubiquinone and other terpenoid-quinone biosynthesis